L-isoleucine biosynthesis II in Candidatus Gallimonas gallistercoris
Subsystem of SRR22360824_bin.21 (ParkinsonLab/Chicken_microbiome), a genome-scale metabolic model of Candidatus Gallimonas gallistercoris. It holds 15 reactions and 18 genes.

1. L-Leucine:2-oxoglutarate aminotransferase (rxn00806_c0), EC 2.6.1.42
   2-Oxoglutarate + L-Leucine <=> L-Glutamate + 4MOP  (cytosol)
   Genes: k141_3051_2035_923

2. L-Valine:2-oxoglutarate aminotransferase (rxn00903_c0), EC 2.6.1.42
   2-Oxoglutarate + L-Valine <=> L-Glutamate + 3-Methyl-2-oxobutanoate  (cytosol)
   Genes: k141_204485_17714_18532

3. L-Isoleucine:2-oxoglutarate aminotransferase (rxn01575_c0), EC 2.6.1.42
   2-Oxoglutarate + L-Isoleucine <=> L-Glutamate + 3MOP  (cytosol)
   Genes: k141_122065_148_1398

4. 2,3-Dihydroxy-3-methylbutanoate hydro-lyase (rxn00898_c0), EC 4.2.1.9
   2,3-Dihydroxy-isovalerate => H2O + 3-Methyl-2-oxobutanoate  (cytosol)
   Genes: k141_200896_4608_6248

5. (R)-2,3-Dihydroxy-3-methylbutanoate hydro-lyase (rxn15467_c0), EC 4.2.1.9
   (2R)-2,3-dihydroxy-3-methylbutanoate => H2O + 3-Methyl-2-oxobutanoate  (cytosol)
   Genes: k141_203966_5464_3485

6. pyruvate:pyruvate acetaldehydetransferase (decarboxylating) (rxn00003_c0), EC 2.2.1.6, 4.1.3.18
   2 Pyruvate + H+ => CO2 + ALCTT  (cytosol)
   Genes: k141_137153_2526_838

7. 2-Acetolactate pyruvate-lyase (carboxylating) (rxn02185_c0), EC 2.2.1.6, 4.1.3.18
   ALCTT + TPP <=> Pyruvate + 2-Hydroxyethyl-ThPP  (cytosol)
   Genes: k141_204485_34061_35047

8. pyruvate:thiamin diphosphate acetaldehydetransferase (decarboxylating) (rxn00011_c0), EC 2.2.1.6, 4.1.3.18
   Pyruvate + H+ + TPP => CO2 + 2-Hydroxyethyl-ThPP  (cytosol)
   Genes: k141_22746_3062_4846

9. (S)-2-Aceto-2-hydroxybutanoate pyruvate-lyase (carboxylating) (rxn03194_c0), EC 2.2.1.6, 4.1.3.18
   2-Hydroxyethyl-ThPP + 2-Oxobutyrate <=> TPP + 2-Aceto-2-hydroxybutanoate  (cytosol)
   Genes: k141_53281_6599_7687

10. (S)-2-Acetolactate pyruvate-lyase (carboxylating) (rxn15491_c0), EC 2.2.1.6, 4.1.3.18
   TPP + (2S)-2-hydroxy-2-methyl-3-oxobutanoate <=> Pyruvate + 2-Hydroxyethyl-ThPP  (cytosol)
   Genes: k141_4209_2548_3504 or k141_57102_8559_7501

11. pyruvate:2-oxobutanoate acetaldehydetransferase (decarboxylating) (rxn08043_c0), EC 2.2.1.6, 4.1.3.18
   Pyruvate + H+ + 2-Oxobutyrate => CO2 + 2-Aceto-2-hydroxybutanoate  (cytosol)
   Genes: k141_213539_7156_5741

12. ketol-acid reductoisomerase (2-Acetolactate) (rxn08764_c0), EC 1.1.1.86, 1.1.1.89
   H+ + NADPH + 2-Aceto-2-hydroxybutanoate <=> NADP + 2,3-Dihydroxy-3-methylvalerate  (cytosol)
   Genes: k141_178841_1202_3

13. (R)-2,3-Dihydroxy-3-methylpentanoate hydro-lyase (rxn03437_c0), EC 4.2.1.9
   2,3-Dihydroxy-3-methylvalerate => H2O + 3MOP  (cytosol)
   Genes: k141_190338_2259_3437

14. dihydroxy-acid dehydratase (2,3-dihydroxy-3-methylpentanoate) (rxn09889_c0), EC 4.2.1.9
   2,3-Dihydroxy-3-methylvalerate => H2O + (R)-2-Oxo-3-methylpentanoate  (cytosol)
   Genes: k141_86936_532_1860

15. pyruvate:pyruvate acetaldehydetransferase (decarboxylating) (rxn15021_c0), EC 2.2.1.6, 4.1.3.18
   2 Pyruvate + H+ => CO2 + (2S)-2-hydroxy-2-methyl-3-oxobutanoate  (cytosol)
   Genes: k141_103908_24003_25292 or k141_22746_36226_38505 or k141_40304_31513_32802

Genes: k141_137153_2526_838, k141_22746_3062_4846, k141_3051_2035_923, k141_200896_4608_6248, k141_204485_17714_18532, k141_122065_148_1398, k141_204485_34061_35047, k141_53281_6599_7687, k141_190338_2259_3437, k141_213539_7156_5741, k141_178841_1202_3, k141_86936_532_1860, k141_103908_24003_25292, k141_22746_36226_38505, k141_40304_31513_32802, k141_203966_5464_3485, k141_4209_2548_3504, k141_57102_8559_7501